Glycosaminoglycan biosynthesis - keratan sulfate - Bison bison bison (American bison)
KEGG pathway bbis00533
Organism: Bison bison bison (American bison) (Eukaryotes > Animals > Mammals > Artiodactyla)
Genes are placed on KEGG's reference pathway by orthology. The organism may not use every step.
Class: Metabolism > Glycan biosynthesis and metabolism

Genes:
* FUT8 (104993469): alpha-(1,6)-fucosyltransferase [K00717; EC 2.4.1.68]
* B3GNT2 (105005329): UDP-GlcNAc:betaGal beta-1,3-N-acetylglucosaminyltransferase 2 [K00741; EC 2.4.1.149]
* ST3GAL1 (104984848): CMP-N-acetylneuraminate-beta-galactosamide- alpha-2,3-sialyltransferase 1 [K00780; EC 2.4.3.2, 2.4.3.4]
* ST3GAL3 (105004855): CMP-N-acetylneuraminate-beta-1,4-galactoside alpha-2,3-sialyltransferase isoform X1 [K00781; EC 2.4.3.6]
* CHST1 (104990383): carbohydrate sulfotransferase 1 [K01022; EC 2.8.2.21]
* ST3GAL2 (104996462): CMP-N-acetylneuraminate-beta-galactosamide- alpha-2,3-sialyltransferase 2 [K03368; EC 2.4.3.2, 2.4.3.4]
* CHST2 (105001848): carbohydrate 6-sulfotransferase 2 [K04745; EC 2.8.2.-]
* CHST4 (104996624): carbohydrate 6-sulfotransferase 4 [K04746; EC 2.8.2.-]
* B4GALT1 (104988709): beta-1,4-galactosyltransferase 1 [K07966; EC 2.4.1.22, 2.4.1.90, 2.4.1.38, 2.4.1.-]
* B4GALT2 (105004849): beta-1,4-galactosyltransferase 2 [K07967; EC 2.4.1.22, 2.4.1.90, 2.4.1.38, 2.4.1.-]
* B4GALT3 (104984067): beta-1,4-galactosyltransferase 3 [K07968; EC 2.4.1.90, 2.4.1.38, 2.4.1.-]
* B4GALT4 (104992470): beta-1,4-galactosyltransferase 4 [K07969; EC 2.4.1.90, 2.4.1.275, 2.4.1.-]
* B3GNT7 (104986500): beta-1,3-N-acetylglucosaminyltransferase 7 [K09664; EC 2.4.1.-]
* 104996572: carbohydrate 6-sulfotransferase 6 [K09671; EC 2.8.2.-]
